Manes.12G000100 targets (part 1 of 2)
Manihot esculenta, PlantRegMap

Method: promoter scan with the factor's binding motif, no further support

Genes with the motif in their promoter (2671):
Manes.15G172900, Manes.06G100600, Manes.04G012100, Manes.06G100100, Manes.16G035600, Manes.04G112200, Manes.09G091900, Manes.16G043800, Manes.14G005400, Manes.16G004000, Manes.01G189400, Manes.02G161800, Manes.15G120000, Manes.03G023000, Manes.17G117700, Manes.01G156400, Manes.02G045100, Manes.03G161900, Manes.17G116300, Manes.10G103600, Manes.05G129000, Manes.01G070900, Manes.03G058700, Manes.14G129300, Manes.15G133900,
Manes.10G042700, Manes.11G160800, Manes.18G082200, Manes.07G045100, Manes.03G025100, Manes.02G045300, Manes.17G012100, Manes.05G171000, Manes.09G157800, Manes.01G050000, Manes.07G095100, Manes.18G126800, Manes.08G033700, Manes.02G095200, Manes.13G065800, Manes.10G109600, Manes.17G047600, Manes.11G044000, Manes.02G224300, Manes.14G021300, Manes.12G127300, Manes.13G139300, Manes.12G103800, Manes.10G105600, Manes.01G037600,
Manes.11G037600, Manes.16G055000, Manes.08G021600, Manes.10G119500, Manes.03G130300, Manes.09G141100, Manes.08G151300, Manes.09G020400, Manes.05G105300, Manes.S097800, Manes.S107800, Manes.01G268100, Manes.06G091900, Manes.14G082000, Manes.12G102500, Manes.08G054300, Manes.12G085000, Manes.02G035300, Manes.04G166000, Manes.06G125600, Manes.18G002100, Manes.03G034000, Manes.12G146300, Manes.04G010100, Manes.15G043900,
Manes.17G039000, Manes.03G116600, Manes.04G020900, Manes.08G108400, Manes.02G096200, Manes.01G002400, Manes.05G151900, Manes.02G155300, Manes.07G014000, Manes.10G128300, Manes.16G101000, Manes.18G105700, Manes.11G088200, Manes.07G051500, Manes.17G065200, Manes.03G085900, Manes.10G067500, Manes.07G113700, Manes.02G056300, Manes.04G157900, Manes.12G093700, Manes.18G111800, Manes.04G075200, Manes.17G061000, Manes.09G053400,
Manes.04G030700, Manes.02G012000, Manes.06G003600, Manes.12G013400, Manes.15G150700, Manes.12G064200, Manes.03G039700, Manes.06G053300, Manes.15G055700, Manes.S017500, Manes.15G113000, Manes.02G216900, Manes.08G099800, Manes.11G081400, Manes.08G098900, Manes.06G054100, Manes.18G058600, Manes.10G037500, Manes.06G021200, Manes.14G043700, Manes.08G122100, Manes.10G026600, Manes.05G179900, Manes.11G150800, Manes.09G179200,
Manes.06G067900, Manes.11G015200, Manes.15G188900, Manes.07G066200, Manes.13G011200, Manes.09G015400, Manes.16G028800, Manes.08G160600, Manes.14G153100, Manes.07G139100, Manes.12G097800, Manes.04G070200, Manes.01G034300, Manes.05G155700, Manes.15G009000, Manes.13G120800, Manes.12G044200, Manes.S027900, Manes.18G127900, Manes.12G084000, Manes.05G059000, Manes.14G162800, Manes.02G223500, Manes.10G076000, Manes.16G111300,
Manes.05G087000, Manes.05G174600, Manes.15G126000, Manes.18G058500, Manes.18G124500, Manes.13G099900, Manes.01G015700, Manes.15G033300, Manes.12G054800, Manes.16G081400, Manes.01G267900, Manes.13G073000, Manes.17G021500, Manes.12G153300, Manes.17G036900, Manes.13G081300, Manes.04G035800, Manes.04G140600, Manes.09G017000, Manes.02G090200, Manes.03G113100, Manes.18G123600, Manes.06G156800, Manes.14G114100, Manes.08G049300,
Manes.03G032800, Manes.15G079100, Manes.10G082900, Manes.01G258400, Manes.01G197100, Manes.14G079700, Manes.01G099300, Manes.01G004400, Manes.12G131400, Manes.11G058400, Manes.08G135600, Manes.15G070500, Manes.12G066500, Manes.09G037100, Manes.06G113600, Manes.12G043400, Manes.01G224100, Manes.06G095700, Manes.17G038600, Manes.15G159100, Manes.16G084700, Manes.16G049300, Manes.17G029800, Manes.03G202700, Manes.14G000800,
Manes.07G047600, Manes.15G015300, Manes.14G139700, Manes.10G066600, Manes.15G007300, Manes.04G024500, Manes.06G005000, Manes.14G029700, Manes.15G117000, Manes.05G167100, Manes.03G196200, Manes.01G059400, Manes.18G124700, Manes.S006100, Manes.06G068500, Manes.09G144300, Manes.02G116200, Manes.02G192300, Manes.14G070800, Manes.18G062900, Manes.08G160100, Manes.16G087400, Manes.16G091100, Manes.08G167200, Manes.05G178200,
Manes.05G026500, Manes.13G018900, Manes.18G028700, Manes.09G110400, Manes.02G145700, Manes.07G135200, Manes.14G060700, Manes.01G116100, Manes.15G189700, Manes.07G080000, Manes.04G128700, Manes.04G012000, Manes.04G082600, Manes.18G046200, Manes.10G014200, Manes.10G076200, Manes.11G059100, Manes.13G069100, Manes.09G114900, Manes.16G078200, Manes.15G094200, Manes.04G042900, Manes.03G002500, Manes.01G250800, Manes.11G031300,
Manes.07G099600, Manes.16G026400, Manes.15G062000, Manes.15G156600, Manes.12G090500, Manes.10G041800, Manes.01G071400, Manes.06G015000, Manes.12G130300, Manes.06G054600, Manes.15G003900, Manes.13G043600, Manes.09G160800, Manes.16G109400, Manes.11G027600, Manes.17G119500, Manes.13G138200, Manes.01G100400, Manes.15G005800, Manes.05G012800, Manes.12G136100, Manes.14G007800, Manes.15G141400, Manes.10G086400, Manes.15G153500,
Manes.11G005000, Manes.15G124900, Manes.02G138800, Manes.07G049700, Manes.03G159300, Manes.10G088500, Manes.03G071400, Manes.15G037200, Manes.14G124300, Manes.02G106200, Manes.05G111400, Manes.01G258100, Manes.11G143400, Manes.02G144000, Manes.04G162000, Manes.18G109500, Manes.02G185700, Manes.05G204900, Manes.06G120700, Manes.01G210800, Manes.05G130900, Manes.08G009200, Manes.15G048600, Manes.S008600, Manes.01G216800,
Manes.13G007100, Manes.05G016300, Manes.05G116400, Manes.06G152900, Manes.10G032500, Manes.05G044700, Manes.11G148100, Manes.02G067300, Manes.02G163900, Manes.15G005300, Manes.15G175100, Manes.16G069500, Manes.11G068800, Manes.08G001400, Manes.08G155800, Manes.14G012000, Manes.13G138100, Manes.01G169900, Manes.11G103500, Manes.06G141400, Manes.16G100000, Manes.06G097300, Manes.01G274100, Manes.16G102200, Manes.14G171600,
Manes.03G022800, Manes.05G050300, Manes.01G006400, Manes.17G024800, Manes.10G017900, Manes.12G153600, Manes.05G033700, Manes.18G085300, Manes.06G052600, Manes.10G132600, Manes.12G041900, Manes.01G152900, Manes.03G120400, Manes.08G159500, Manes.05G011800, Manes.06G071400, Manes.06G064400, Manes.05G095500, Manes.08G101900, Manes.05G092900, Manes.15G017100, Manes.13G098700, Manes.04G057000, Manes.09G031800, Manes.09G052100,
Manes.S007300, Manes.10G011600, Manes.07G104600, Manes.03G173400, Manes.01G003000, Manes.18G079200, Manes.06G135600, Manes.14G088900, Manes.18G014600, Manes.11G142100, Manes.02G107500, Manes.15G151500, Manes.18G021600, Manes.13G151100, Manes.01G131800, Manes.14G072100, Manes.01G170800, Manes.06G033800, Manes.13G004100, Manes.01G184400, Manes.11G004500, Manes.15G172000, Manes.01G017800, Manes.13G141000, Manes.14G118600,
Manes.14G102000, Manes.10G004400, Manes.15G152600, Manes.05G168200, Manes.11G101200, Manes.08G062200, Manes.09G030800, Manes.04G039700, Manes.16G031000, Manes.11G040100, Manes.04G023000, Manes.05G041000, Manes.15G119800, Manes.02G125700, Manes.02G007400, Manes.05G074500, Manes.16G130400, Manes.15G079700, Manes.10G104500, Manes.15G066400, Manes.06G115800, Manes.09G038100, Manes.17G068000, Manes.02G070500, Manes.14G110700,
Manes.09G073800, Manes.01G219800, Manes.13G024800, Manes.10G084800, Manes.08G105100, Manes.03G053300, Manes.11G074700, Manes.15G115900, Manes.13G067100, Manes.12G133200, Manes.10G130500, Manes.16G024000, Manes.07G113600, Manes.07G010800, Manes.11G015700, Manes.01G008900, Manes.03G145600, Manes.11G022300, Manes.S094600, Manes.04G154600, Manes.08G140900, Manes.04G037200, Manes.01G219300, Manes.10G054400, Manes.09G170100,
Manes.17G000300, Manes.06G108600, Manes.14G088200, Manes.05G127900, Manes.17G103300, Manes.07G068600, Manes.14G054600, Manes.16G062700, Manes.06G003800, Manes.15G015200, Manes.S078700, Manes.09G171700, Manes.05G135200, Manes.12G142900, Manes.01G013200, Manes.05G190000, Manes.05G037300, Manes.13G047500, Manes.17G086400, Manes.01G094400, Manes.02G170200, Manes.01G031500, Manes.14G096000, Manes.11G029000, Manes.07G071200,
Manes.13G065700, Manes.04G014700, Manes.04G028700, Manes.02G198400, Manes.06G156300, Manes.13G024900, Manes.14G090600, Manes.04G153400, Manes.06G164100, Manes.05G166600, Manes.04G094200, Manes.06G019600, Manes.18G035300, Manes.01G180200, Manes.11G131500, Manes.07G114900, Manes.03G146800, Manes.S022400, Manes.05G072300, Manes.01G097500, Manes.17G096100, Manes.S029400, Manes.13G133200, Manes.15G105600, Manes.15G185400,
Manes.15G068200, Manes.11G021500, Manes.04G006300, Manes.08G024400, Manes.16G033600, Manes.01G066800, Manes.06G073300, Manes.10G153800, Manes.16G107500, Manes.09G153300, Manes.01G153300, Manes.08G088600, Manes.01G077500, Manes.05G179600, Manes.18G072100, Manes.07G026700, Manes.14G008300, Manes.01G017900, Manes.11G109500, Manes.11G090300, Manes.05G011600, Manes.10G119400, Manes.13G152900, Manes.17G029900, Manes.08G151000,
Manes.18G033200, Manes.17G097700, Manes.10G132000, Manes.01G119100, Manes.05G182900, Manes.01G026900, Manes.02G214300, Manes.01G228300, Manes.09G107100, Manes.05G134800, Manes.12G094200, Manes.14G114400, Manes.11G048700, Manes.01G178100, Manes.06G165100, Manes.01G207200, Manes.08G158000, Manes.01G067600, Manes.01G113200, Manes.15G113100, Manes.07G080900, Manes.16G007800, Manes.14G119600, Manes.13G087300, Manes.06G057300,
Manes.01G180700, Manes.05G099100, Manes.13G012900, Manes.05G014300, Manes.17G019100, Manes.02G009900, Manes.11G098300, Manes.18G114000, Manes.S039100, Manes.S094200, Manes.11G139300, Manes.12G036500, Manes.13G019300, Manes.12G033200, Manes.12G151800, Manes.02G082300, Manes.06G131400, Manes.02G195800, Manes.12G142200, Manes.05G167700, Manes.01G270800, Manes.02G031700, Manes.03G055600, Manes.06G074500, Manes.14G008400,
Manes.S059800, Manes.01G152100, Manes.15G174100, Manes.13G052500, Manes.17G124300, Manes.13G095900, Manes.05G125000, Manes.05G006500, Manes.09G117300, Manes.01G052300, Manes.09G008800, Manes.17G107000, Manes.07G060000, Manes.09G008300, Manes.08G061500, Manes.09G054700, Manes.12G095000, Manes.16G017600, Manes.04G049800, Manes.10G037800, Manes.08G141600, Manes.16G110100, Manes.11G118200, Manes.09G099100, Manes.14G132900,
Manes.18G010200, Manes.02G098100, Manes.13G135500, Manes.11G051400, Manes.08G002500, Manes.13G047900, Manes.09G018000, Manes.14G167500, Manes.13G019800, Manes.01G146900, Manes.05G044500, Manes.04G000500, Manes.11G082500, Manes.13G010700, Manes.15G183300, Manes.07G129600, Manes.04G009100, Manes.03G020000, Manes.18G009000, Manes.16G078100, Manes.13G102200, Manes.07G089900, Manes.18G043600, Manes.03G175300, Manes.14G084300,
Manes.03G052300, Manes.14G021100, Manes.16G026600, Manes.06G090200, Manes.08G167100, Manes.13G100900, Manes.08G135500, Manes.14G054100, Manes.03G152300, Manes.11G108500, Manes.05G077300, Manes.10G122300, Manes.09G089400, Manes.10G050900, Manes.08G078400, Manes.10G105700, Manes.17G053000, Manes.14G018400, Manes.01G232000, Manes.09G006400, Manes.05G096500, Manes.03G180800, Manes.06G171600, Manes.06G138300, Manes.15G133400,
Manes.06G091200, Manes.18G123200, Manes.03G003200, Manes.05G125400, Manes.04G101600, Manes.14G026500, Manes.09G138200, Manes.01G153400, Manes.11G095900, Manes.08G107600, Manes.12G155300, Manes.05G178300, Manes.14G047900, Manes.17G059300, Manes.07G076800, Manes.04G113700, Manes.09G023600, Manes.08G074700, Manes.09G131400, Manes.03G053400, Manes.02G111700, Manes.13G105400, Manes.01G260700, Manes.08G022600, Manes.12G056000,
Manes.01G127200, Manes.03G093000, Manes.13G013800, Manes.05G028400, Manes.03G206200, Manes.06G049500, Manes.09G104200, Manes.15G110300, Manes.15G055600, Manes.11G156100, Manes.17G026700, Manes.03G145400, Manes.14G039700, Manes.13G027500, Manes.06G089300, Manes.13G045200, Manes.02G091300, Manes.18G002000, Manes.16G024900, Manes.09G030600, Manes.05G127200, Manes.03G157100, Manes.01G080600, Manes.05G142800, Manes.08G006800,
Manes.18G018000, Manes.13G140600, Manes.18G024400, Manes.12G052000, Manes.04G032300, Manes.13G009100, Manes.06G122000, Manes.17G040500, Manes.03G180000, Manes.17G077000, Manes.17G026400, Manes.14G037500, Manes.01G247800, Manes.14G025300, Manes.01G033600, Manes.S070200, Manes.01G147900, Manes.02G106300, Manes.07G093400, Manes.15G031000, Manes.11G075300, Manes.04G018400, Manes.01G194100, Manes.15G111500, Manes.06G123300,
Manes.01G252900, Manes.09G046600, Manes.13G005300, Manes.17G039500, Manes.17G070100, Manes.03G176000, Manes.18G080200, Manes.06G064600, Manes.02G034800, Manes.15G113400, Manes.07G132400, Manes.12G065100, Manes.06G073600, Manes.04G072400, Manes.04G126700, Manes.10G015200, Manes.11G030100, Manes.08G032200, Manes.10G060900, Manes.08G017900, Manes.08G161600, Manes.01G005000, Manes.02G100600, Manes.17G113100, Manes.03G199300,
Manes.15G147700, Manes.18G059400, Manes.16G029900, Manes.16G075500, Manes.16G051500, Manes.03G191900, Manes.03G032900, Manes.17G118800, Manes.03G084500, Manes.18G070600, Manes.01G158900, Manes.04G006800, Manes.13G105100, Manes.18G110800, Manes.03G194900, Manes.05G099700, Manes.03G159900, Manes.15G100700, Manes.05G095400, Manes.04G040800, Manes.06G123000, Manes.15G086600, Manes.17G053900, Manes.06G107800, Manes.11G165000,
Manes.12G030900, Manes.06G078100, Manes.05G045300, Manes.12G156100, Manes.04G142500, Manes.01G136500, Manes.05G049500, Manes.05G127800, Manes.13G096900, Manes.05G076400, Manes.12G009600, Manes.03G117000, Manes.09G011100, Manes.08G037400, Manes.18G037000, Manes.13G090900, Manes.08G067700, Manes.01G056800, Manes.08G126700, Manes.11G165100, Manes.04G106400, Manes.18G035400, Manes.S086600, Manes.06G179200, Manes.01G211900,
Manes.15G038000, Manes.02G073800, Manes.03G156800, Manes.12G080800, Manes.18G103700, Manes.07G103500, Manes.02G184100, Manes.13G089000, Manes.03G142900, Manes.11G028600, Manes.11G110200, Manes.08G075000, Manes.06G155900, Manes.09G072400, Manes.11G064400, Manes.03G203100, Manes.15G094300, Manes.12G034400, Manes.04G117000, Manes.03G013600, Manes.13G128600, Manes.15G060200, Manes.08G174400, Manes.02G051200, Manes.08G031900,
Manes.16G086100, Manes.01G009000, Manes.09G018300, Manes.17G124500, Manes.03G014200, Manes.04G160700, Manes.11G049200, Manes.04G125800, Manes.10G061600, Manes.17G047700, Manes.S007900, Manes.13G086300, Manes.13G058500, Manes.12G057900, Manes.16G066400, Manes.01G173100, Manes.09G156500, Manes.03G046300, Manes.11G038700, Manes.14G069900, Manes.01G150900, Manes.16G111000, Manes.14G073800, Manes.03G036000, Manes.09G085200,
Manes.12G141900, Manes.11G057000, Manes.S060400, Manes.14G139900, Manes.11G086700, Manes.04G098100, Manes.17G062800, Manes.10G076500, Manes.11G000900, Manes.05G154300, Manes.08G149000, Manes.17G112600, Manes.14G126200, Manes.07G076000, Manes.14G006700, Manes.01G251600, Manes.08G009800, Manes.S108200, Manes.14G019900, Manes.02G211300, Manes.07G014900, Manes.01G034400, Manes.15G175200, Manes.17G048200, Manes.11G125600,
Manes.13G147000, Manes.05G179800, Manes.15G093600, Manes.12G019700, Manes.12G007600, Manes.14G063600, Manes.03G180200, Manes.01G164100, Manes.01G217100, Manes.15G170600, Manes.10G145100, Manes.01G128400, Manes.16G056400, Manes.09G063700, Manes.04G094600, Manes.10G129800, Manes.18G118900, Manes.01G065900, Manes.02G084700, Manes.06G120900, Manes.12G026700, Manes.02G214000, Manes.14G024400, Manes.09G077900, Manes.18G126900,
Manes.02G119000, Manes.17G083300, Manes.05G197400, Manes.13G141200, Manes.02G171900, Manes.02G015200, Manes.03G096200, Manes.11G154700, Manes.06G096000, Manes.06G135000, Manes.01G009300, Manes.01G026300, Manes.03G051800, Manes.03G062600, Manes.01G138600, Manes.03G122100, Manes.08G058900, Manes.18G035100, Manes.14G093700, Manes.10G099300, Manes.04G114900, Manes.14G029800, Manes.14G078500, Manes.04G078800, Manes.10G107200,
Manes.01G151700, Manes.18G058400, Manes.S084400, Manes.09G005100, Manes.17G043600, Manes.02G092800, Manes.15G045400, Manes.08G063100, Manes.06G090800, Manes.06G093400, Manes.08G042300, Manes.05G091700, Manes.01G058900, Manes.16G013300, Manes.09G150100, Manes.12G159200, Manes.18G029100, Manes.11G143600, Manes.01G175200, Manes.13G104500, Manes.15G070600, Manes.03G105100, Manes.11G059000, Manes.03G010800, Manes.15G081100,
Manes.12G125500, Manes.16G090000, Manes.08G106200, Manes.14G074100, Manes.16G119900, Manes.09G016800, Manes.03G171000, Manes.05G167800, Manes.02G169700, Manes.03G026400, Manes.05G205600, Manes.01G167900, Manes.09G006000, Manes.14G038700, Manes.14G035200, Manes.04G111700, Manes.12G053200, Manes.09G084200, Manes.08G120500, Manes.08G021300, Manes.03G040900, Manes.07G083800, Manes.08G134500, Manes.16G114400, Manes.14G071200,
Manes.12G140800, Manes.01G198300, Manes.16G002000, Manes.01G033300, Manes.15G021700, Manes.11G104400, Manes.09G025300, Manes.11G070300, Manes.01G243800, Manes.03G044600, Manes.15G057900, Manes.11G108400, Manes.03G085700, Manes.09G120500, Manes.S102000, Manes.06G111400, Manes.09G045100, Manes.03G016100, Manes.14G157000, Manes.12G133500, Manes.05G038300, Manes.09G041300, Manes.18G044700, Manes.13G113400, Manes.16G137400,
Manes.12G131100, Manes.07G046900, Manes.15G189200, Manes.04G110600, Manes.08G035600, Manes.05G052000, Manes.16G090700, Manes.02G226100, Manes.06G070600, Manes.18G083500, Manes.13G081400, Manes.07G015000, Manes.S020000, Manes.S005200, Manes.S076400, Manes.06G081300, Manes.15G075900, Manes.01G219200, Manes.18G072700, Manes.16G072000, Manes.05G159400, Manes.13G070300, Manes.08G143900, Manes.01G154900, Manes.14G131500,
Manes.02G150600, Manes.17G076600, Manes.13G029500, Manes.06G120100, Manes.09G120400, Manes.13G076500, Manes.08G034100, Manes.10G123300, Manes.02G113100, Manes.09G121800, Manes.03G032000, Manes.03G055900, Manes.17G006700, Manes.08G044800, Manes.02G204000, Manes.06G030400, Manes.06G072300, Manes.14G102700, Manes.08G101000, Manes.10G084300, Manes.14G067400, Manes.05G053000, Manes.13G083300, Manes.08G023800, Manes.05G093200,
Manes.04G069100, Manes.13G132100, Manes.17G066000, Manes.08G123000, Manes.06G078900, Manes.16G075800, Manes.04G097200, Manes.S015400, Manes.11G061400, Manes.02G090100, Manes.09G085800, Manes.05G147300, Manes.15G095700, Manes.06G110600, Manes.02G194100, Manes.02G117100, Manes.08G127400, Manes.18G118000, Manes.01G080300, Manes.02G178900, Manes.13G022000, Manes.16G115100, Manes.08G104700, Manes.18G028000, Manes.12G136700,
Manes.09G001400, Manes.01G161400, Manes.15G121100, Manes.09G002000, Manes.04G019000, Manes.10G065500, Manes.03G205100, Manes.09G070900, Manes.01G223000, Manes.18G044800, Manes.10G097400, Manes.14G100100, Manes.S017100, Manes.11G123900, Manes.05G161900, Manes.03G049400, Manes.18G002900, Manes.01G256300, Manes.08G166600, Manes.14G005500, Manes.03G180300, Manes.16G006300, Manes.16G058300, Manes.04G099400, Manes.09G113600,
Manes.16G100700, Manes.03G177100, Manes.15G171600, Manes.13G139200, Manes.S090200, Manes.07G024100, Manes.04G023400, Manes.17G048400, Manes.17G030400, Manes.01G082800, Manes.14G073200, Manes.15G049700, Manes.02G194700, Manes.04G064800, Manes.10G060300, Manes.02G169500, Manes.09G012000, Manes.09G010100, Manes.14G082300, Manes.09G176200, Manes.05G084500, Manes.06G088800, Manes.05G058700, Manes.16G031200, Manes.01G157300,
Manes.06G095900, Manes.09G159600, Manes.15G095100, Manes.08G171200, Manes.11G019800, Manes.16G137000, Manes.14G032400, Manes.02G181000, Manes.02G166400, Manes.07G103100, Manes.16G025500, Manes.13G041100, Manes.07G002600, Manes.10G132700, Manes.12G115000, Manes.18G045800, Manes.08G124800, Manes.09G158100, Manes.08G134000, Manes.13G021100, Manes.03G146000, Manes.11G095400, Manes.03G187000, Manes.10G050500, Manes.09G017200,
Manes.16G097000, Manes.12G086600, Manes.07G118200, Manes.05G100900, Manes.12G049100, Manes.02G144900, Manes.08G081100, Manes.02G179800, Manes.14G037800, Manes.01G172600, Manes.03G095000, Manes.05G151000, Manes.01G136600, Manes.03G070700, Manes.12G128300, Manes.18G026200, Manes.02G156200, Manes.01G034600, Manes.05G031000, Manes.09G173200, Manes.05G130400, Manes.12G021100, Manes.08G001000, Manes.03G044500, Manes.03G073600,
Manes.09G033300, Manes.11G159500, Manes.18G010600, Manes.04G126600, Manes.11G108800, Manes.16G030100, Manes.05G060100, Manes.13G083900, Manes.15G191100, Manes.03G109800, Manes.08G142400, Manes.14G145100, Manes.10G061500, Manes.13G049000, Manes.06G041600, Manes.S094700, Manes.13G102000, Manes.02G189700, Manes.13G079200, Manes.07G000800, Manes.15G115400, Manes.12G081500, Manes.06G064100, Manes.01G246500, Manes.02G226700,
Manes.08G005100, Manes.14G134300, Manes.11G034200, Manes.09G178600, Manes.13G144000, Manes.11G006000, Manes.10G050100, Manes.12G113200, Manes.06G048700, Manes.10G153600, Manes.14G047400, Manes.09G183300, Manes.07G119600, Manes.11G007600, Manes.15G124600, Manes.16G110900, Manes.02G209900, Manes.01G056900, Manes.01G268900, Manes.15G006000, Manes.18G113800, Manes.07G128700, Manes.16G112700, Manes.15G047200, Manes.05G198900,
Manes.10G046600, Manes.09G011400, Manes.14G039800, Manes.01G164200, Manes.14G069200, Manes.08G010900, Manes.S007700, Manes.03G151300, Manes.04G065600, Manes.18G146400, Manes.04G136400, Manes.05G125900, Manes.09G081800, Manes.13G004500, Manes.14G132200, Manes.11G087200, Manes.13G000600, Manes.05G019300, Manes.02G159800, Manes.09G007800, Manes.01G209900, Manes.05G185600, Manes.05G027000, Manes.01G073400, Manes.12G148300,
Manes.13G105500, Manes.05G099400, Manes.09G002200, Manes.05G010700, Manes.05G142900, Manes.07G132900, Manes.08G133100, Manes.08G045800, Manes.13G078300, Manes.09G077000, Manes.03G099600, Manes.04G099600, Manes.17G024600, Manes.03G040400, Manes.02G180300, Manes.17G014900, Manes.11G158300, Manes.01G269900, Manes.05G060400, Manes.08G032000, Manes.12G120800, Manes.01G261900, Manes.09G151800, Manes.03G148800, Manes.05G059400,
Manes.13G153100, Manes.12G069800, Manes.05G141100, Manes.01G129000, Manes.11G124100, Manes.09G118300, Manes.12G037800, Manes.02G207300, Manes.02G001100, Manes.12G014400, Manes.S067900, Manes.02G141100, Manes.08G165100, Manes.14G128900, Manes.10G016900, Manes.02G187500, Manes.06G079900, Manes.15G008500, Manes.04G065300, Manes.14G135900, Manes.02G082000, Manes.01G216900, Manes.01G092900, Manes.07G046500, Manes.17G104200,
Manes.09G118700, Manes.S067700, Manes.12G008400, Manes.02G104900, Manes.05G082800, Manes.02G134700, Manes.18G139100, Manes.05G005100, Manes.12G119600, Manes.15G060000, Manes.03G042000, Manes.10G134800, Manes.09G136000, Manes.15G138300, Manes.11G149300, Manes.04G017000, Manes.04G077300, Manes.01G125100, Manes.09G158800, Manes.15G119700, Manes.02G117800, Manes.09G073500, Manes.05G179700, Manes.03G004000, Manes.02G052200,
Manes.14G037900, Manes.15G177600, Manes.02G139800, Manes.08G123700, Manes.09G120000, Manes.08G105600, Manes.09G050900, Manes.07G141900, Manes.06G006800, Manes.09G018700, Manes.04G050000, Manes.01G093100, Manes.10G140700, Manes.13G074000, Manes.01G008500, Manes.07G097200, Manes.03G016500, Manes.03G096800, Manes.03G111900, Manes.01G009200, Manes.07G126500, Manes.09G041700, Manes.04G024600, Manes.15G034300, Manes.10G021300,
Manes.05G065100, Manes.13G078100, Manes.01G015400, Manes.18G107200, Manes.S106300, Manes.02G052700, Manes.17G063900, Manes.09G006600, Manes.11G142000, Manes.06G128900, Manes.09G122900, Manes.14G169500, Manes.12G003600, Manes.06G152300, Manes.02G184900, Manes.12G114500, Manes.01G012100, Manes.07G007600, Manes.04G165700, Manes.14G114700, Manes.12G073000, Manes.11G110100, Manes.02G109700, Manes.08G133600, Manes.15G156000
